# Protein translocation > nucleus > nucleocytoplasmic transport > RAN GTPase cycle > Ran-activating protein (Ran-GAP)

Organism: Beta vulgaris subsp. vulgaris
Source: MapMan bin assignment (MapMan store resource 534)

Genes assigned to this bin (2):
- bv1_000990_npks
- bv8_184530_ytua

Identifier: 23.5.2.3.2
Parent bin: Protein translocation > nucleus > nucleocytoplasmic transport > RAN GTPase cycle
